Selenocysteinyl-tRNA(Sec) biosynthesis in Clostridium homopropionicum DSM 5847

Class: Aminoacyl-tRNA biosynthesis. Proteins placed by automatic annotation (unreviewed entries).

Sub-pathway: L-seryl-tRNA(Sec) from L-serine and tRNA(Sec)
Step 1 of 1: serine--tRNA ligase (EC 6.1.1.11). Genes: serS (CLHOM_21440, A0A0L6Z983)
  tRNA(Sec) + L-serine + ATP = L-seryl-tRNA(Sec) + AMP + diphosphate + H(+) [RHEA:42580]
  tRNA(Ser) + L-serine + ATP = L-seryl-tRNA(Ser) + AMP + diphosphate + H(+) [RHEA:12292]

Sub-pathway: selenocysteinyl-tRNA(Sec) from L-seryl-tRNA(Sec) (bacterial route)
Step 1 of 1: L-seryl-tRNA(Sec) selenium transferase (EC 2.9.1.1). Genes: selA (CLHOM_13370, A0A0L6ZAZ2)
  L-seryl-tRNA(Sec) + selenophosphate + H(+) = L-selenocysteinyl-tRNA(Sec) + phosphate [RHEA:22728]
